Tetrahydrofolate biosynthesis in Filimonas lacunae

Class: Cofactor biosynthesis. Proteins placed by automatic annotation (unreviewed entries).

Sub-pathway: 2-amino-4-hydroxy-6-hydroxymethyl-7,8-dihydropteridine diphosphate from 7,8-dihydroneopterin triphosphate
Step 3 of 4: dihydroneopterin aldolase (EC 4.1.2.25). Genes: SAMN05421788_10753 (A0A173MFJ4)
  7,8-dihydroneopterin = 6-hydroxymethyl-7,8-dihydropterin + glycolaldehyde [RHEA:10540]

Sub-pathway: 5,6,7,8-tetrahydrofolate from 7,8-dihydrofolate
Step 1 of 1: dihydrofolate reductase (EC 1.5.1.3). Genes: SAMN05421788_1147 (A0A173MLD8)
  (6S)-5,6,7,8-tetrahydrofolate + NADP(+) = 7,8-dihydrofolate + NADPH + H(+) [RHEA:15009]

Not placed at a step:
Other members. Genes: SAMN05421788_10849 (A0A1N7R0D9)
